Phosphatidylglycerol biosynthesis in Oncorhynchus kisutch

Class: Phospholipid metabolism. Proteins placed by automatic annotation (unreviewed entries).

Sub-pathway: phosphatidylglycerol from CDP-diacylglycerol
Step 1 of 2: CDP-diacylglycerol--glycerol-3-phosphate 1-phosphatidyltransferase (EC 2.7.8.5). Genes: PGS1 (A0A8C7D7W2)
  a CDP-1,2-diacyl-sn-glycerol + sn-glycerol 3-phosphate = a 1,2-diacyl-sn-glycero-3-phospho-(1'-sn-glycero-3'-phosphate) + CMP + H(+) [RHEA:12593]
